Organism: Triticum urartu
Source: WheataCyc enzyme list, placed on PMN pathways by enzyme name (computationally predicted pathway/genome database)

Reactions in order:
1. pyruvate + phosphate + ATP <=> H+ + phosphoenolpyruvate + AMP + diphosphate (EC 2.7.9.1)
   enzyme: pyruvate phosphate dikinase, encoded by TuG1812G0100002924.01
2. phosphoenolpyruvate + hydrogen carbonate => phosphate + oxaloacetate (EC 4.1.1.31)
   enzyme: phosphoenolpyruvate carboxylase, encoded by TuG1812G0700003768.01, TuG1812G0300000073.01, TuG1812G0300000074.01, TuG1812S0000941200.01, TuG1812G0600001969.01, TuG1812G0300003390.01
3. acetyl-CoA + H2O + oxaloacetate => citrate + coenzyme A + H+ (EC 2.3.3.3, 2.3.3.16, 2.3.3.1)
   enzyme: citrate synthase, encoded by TuG1812G0600001765.01, TuG1812G0500004362.01, TuG1812G0500001679.01, TuG1812G0700000883.01
4. citrate <=> cis-aconitate + H2O (EC 4.2.1.3)
   enzyme: aconitase, encoded by TuG1812G0700002360.01, TuG1812G0300000553.01, TuG1812S0003028900.01, TuG1812S0003357700.01, TuG1812G0300002097.01
5. cis-aconitate + H2O <=> D-threo-isocitrate (EC 4.2.1.3)
   enzyme: aconitase, encoded by TuG1812G0700002360.01, TuG1812G0300000553.01, TuG1812S0003028900.01, TuG1812S0003357700.01, TuG1812G0300002097.01
6. D-threo-isocitrate + NADP+ <=> 2-oxoglutarate + CO2 + NADPH (EC 1.1.1.42)
   enzyme: isocitrate dehydrogenase, encoded by TuG1812G0200005999.01, TuG1812G0600002354.01, TuG1812G0600002456.01, TuG1812G0600002457.01, TuG1812G0600002460.01, TuG1812S0003446900.01, TuG1812G0300002770.01, TuG1812G0200003847.01, TuG1812G0200004115.01
7. NAD+ + D-threo-isocitrate => 2-oxoglutarate + NADH + CO2 (EC 1.1.1.286, 1.1.1.41)
   enzyme: isocitrate dehydrogenase, encoded by TuG1812G0200005999.01, TuG1812G0600002354.01, TuG1812G0600002456.01, TuG1812G0600002457.01, TuG1812G0600002460.01, TuG1812S0003446900.01, TuG1812G0300002770.01, TuG1812G0200003847.01, TuG1812G0200004115.01
   follows step 5
8. 2-oxoglutarate + L-glutamine + 2 reduced ferredoxin [iron-sulfur] cluster + 2 H+ => 2 L-glutamate + 2 oxidized ferredoxin [iron-sulfur] cluster (EC 1.4.7.1)
   no enzyme is linked to this step in the database
   follows step 6
9. ammonium + L-glutamate + ATP => H+ + L-glutamine + ADP + phosphate (EC 6.3.1.2)
   enzyme: glutamine synthetase, encoded by TuG1812G0200005581.01, TuG1812G0400002826.01, TuG1812S0003369600.01, TuG1812G0600003257.01

Genes (29): TuG1812G0100002924.01, TuG1812G0700003768.01, TuG1812G0300000073.01, TuG1812G0300000074.01, TuG1812S0000941200.01, TuG1812G0600001969.01, TuG1812G0300003390.01, TuG1812G0600001765.01, TuG1812G0500004362.01, TuG1812G0500001679.01, TuG1812G0700000883.01, TuG1812G0700002360.01, TuG1812G0300000553.01, TuG1812S0003028900.01, TuG1812S0003357700.01, TuG1812G0300002097.01, TuG1812G0200005999.01, TuG1812G0600002354.01, TuG1812G0600002456.01, TuG1812G0600002457.01, TuG1812G0600002460.01, TuG1812S0003446900.01, TuG1812G0300002770.01, TuG1812G0200003847.01, TuG1812G0200004115.01, TuG1812G0200005581.01, TuG1812G0400002826.01, TuG1812S0003369600.01, TuG1812G0600003257.01

The pathway described above is: L-glutamine biosynthesis III

Identifier: PWY-6549
Synonyms: L-glutamine biosynthesis (nitrogen remobilization from senescing leaves); glutamine biosynthesis (nitrogen remobilization from senescing leaves)
Pathway class: L-glutamine Biosynthesis
Linked pathways: pyruvate -> alanine degradation III
Evidence in the reference record: experimental
References: PMID 20202167

Summary (from the reference record of this pathway):
General Background In plants, the protein levels in seeds influence seed survival in natural settings and help determine the seeds' nutritional value and processing properties when they are grown for human and animal consumption. A large fraction of this protein content may be derived from the remobilization of nitrogen from proteins in senescing leaves [PMID 11244107, 16690166, 17244043]. This nitrogen can be transported in the form of amino acids, prinicipally glutamine, through the phloem. Improving the efficiency of this process could lead to the production of seed-based crops with higher protein levels [PMID 20202167]. One of the enzymes in this pathway, pyruvate, orthodiphosphate dikinase (PPDK), plays a prominent role in photosynthesis in C4 plants such as Zea mays (maize), yet it is also expressed in C3 plants, such as Arabidopsis thaliana col. This pathway may help to explain the physiological function of PPDK in C3 plants [PMID 20202167]. Interestingly, in all plant species studied to date, both a cytosolic and a chloroplastic isoform of the PPDK enzyme are generated from alternative promoters upstream of the same chromosomal locus. Over-expression of the cytosolic form of this enzyme in Arabidopsis during senescence can lead to an increase in seed weight and seed nitrogen content indicating that this form of the enzyme may be important for nitrogen remobilization [PMID 20202167]. About This Pathway Portions of this pathway likely occurs in several subcellular compartments, notably, the cytosol, mitochondria, and chloroplast. The pyruvate that initally feeds into this pathway may be derived from the deamination of some amino acids, such as threonine, glycine, serine, alanine, and cysteine. Starting with pyruvate, after the sequential activities of cytosolic PPDK and PEP carboxylase, the oxaloacetate (OAA) produced can flow into the TCA cycle in the mitochondria where it can be converted to citrate. The citrate may be metabolized in the mitochondria or the cytosol by aconitase. The subsequent transformation of isocitrate into 2-oxoglutarate can be catalyzed by NAD+-dependent isocitrate dehydrogenase in the mitochondria [PMID 16527867] or by NADP+-dependent isocitrate dehydrogenase in the cytosol [PMID 20199623, 20202167]. In the chloroplast, this 2-oxoglutarate carbon skeleton can then be transformed into a nitrogen-transporting amino acid by the activities of glutamate synthase and glutamine synthase. The resulting L-glutamine can then be exported to seeds through the phloem [PMID 20202167].
